GDP-L-fucose biosynthesis via de novo pathway in Drosophila virilis

Class: Nucleotide-sugar biosynthesis. Proteins placed by automatic annotation (unreviewed entries).

Sub-pathway: GDP-L-fucose from GDP-alpha-D-mannose
Step 1 of 2: GDP-mannose 4,6-dehydratase (EC 4.2.1.47). Genes: Dvir\GJ24378 (Dvir_GJ24378, B4LUA8)
  GDP-alpha-D-mannose = GDP-4-dehydro-alpha-D-rhamnose + H2O [RHEA:23820]

Not placed at a step:
Other members. Genes: Dvir\GJ20119 (Dvir_GJ20119, B4LKQ2)
